A KEGG organism pathway
Organism: Wallemia mellicola (Eukaryotes > Fungi > Basidiomycetes > Wallemiomycetes)
Derived from the reference map by orthology, which does not show that the pathway is active here.
Only part of this genome's gene assignments is listed here.

Genes
- WALSEDRAFT_17525: ubiquitin-domain-containing protein [K02927]
- WALSEDRAFT_33754: ubiquitin\/40s ribosomal protein S27a fusion [K02977]
- WALSEDRAFT_59757: SconCp [K03094]
- WALSEDRAFT_32458: ubiquitin-activating enzyme E1 [K03178; EC 6.2.1.45]
- WALSEDRAFT_57805: hypothetical protein [K03348]
- WALSEDRAFT_43758: hypothetical protein [K03349]
- WALSEDRAFT_45077: TPR-like protein [K03350]
- WALSEDRAFT_60682: hypothetical protein [K03351]
- WALSEDRAFT_57456: hypothetical protein [K03352]
- WALSEDRAFT_38169: TPR-like protein [K03353]
- WALSEDRAFT_59009: TPR-like protein [K03355]
- WALSEDRAFT_59455: anaphase-promoting complex, subunit 10 [K03357]
- WALSEDRAFT_36824: RING/U-box [K03358]
- WALSEDRAFT_59320: WD40 repeat-like protein [K03363]
- WALSEDRAFT_27573: RING-box protein 1 [K03868; EC 2.3.2.32]
- WALSEDRAFT_68542: Cullin-domain-containing protein [K03869]
- WALSEDRAFT_27489: UBC-like protein [K04554; EC 2.3.2.23]
- WALSEDRAFT_59622: UBC-like protein [K04554; EC 2.3.2.23]
- WALSEDRAFT_59062: ubiquitin-conjugating enzyme [K04555; EC 2.3.2.23]
- WALSEDRAFT_45838: ubiquitin-conjugating enzyme e2-24 kda [K04649; EC 2.3.2.23]
- WALSEDRAFT_66750: hypothetical protein [K04706; EC 2.3.2.-]
- WALSEDRAFT_44361: ubiquitin-conjugating enzyme [K06689; EC 2.3.2.23]
- WALSEDRAFT_33110: ubiquitin-conjugating enzyme [K10573; EC 2.3.2.23]
- WALSEDRAFT_19804: ubiquitin-conjugating enzyme [K10575; EC 2.3.2.23]
- WALSEDRAFT_59010: hypothetical protein [K10576; EC 2.3.2.23]
- WALSEDRAFT_67399: hypothetical protein [K10579; EC 2.3.2.34]
- WALSEDRAFT_59867: putative ubiquitin-conjugating enzyme E2 [K10580; EC 2.3.2.23]
- WALSEDRAFT_36211: hypothetical protein [K10583; EC 2.3.2.23]
- WALSEDRAFT_17141: HECT-domain-containing protein [K10589; EC 2.3.2.26]
- WALSEDRAFT_14312: hypothetical protein [K10590; EC 2.3.2.26]
- WALSEDRAFT_26942: hypothetical protein [K10592; EC 2.3.2.26]
- WALSEDRAFT_61309: hypothetical protein [K10597; EC 2.3.2.27]
- WALSEDRAFT_61500: hypothetical protein [K10598; EC 5.2.1.8]
- WALSEDRAFT_32658: WD40 repeat-like protein [K10599; EC 2.3.2.27]
- WALSEDRAFT_32711: hypothetical protein [K10601; EC 2.3.2.27]
- WALSEDRAFT_70412: hypothetical protein [K10609]
- WALSEDRAFT_33953: hypothetical protein [K10610]
- WALSEDRAFT_58393: hypothetical protein [K10684; EC 6.2.1.45]
- WALSEDRAFT_39869: hypothetical protein [K10685; EC 6.2.1.45]
- WALSEDRAFT_20245: hypothetical protein [K10686; EC 6.2.1.64]
- WALSEDRAFT_34288: UBC-like protein [K10688; EC 2.3.2.23, 2.3.2.25]

The pathway described above: Ubiquitin mediated proteolysis - Wallemia mellicola
KEGG pathway wse04120
Class: Genetic Information Processing > Folding, sorting and degradation
